Malonyl-CoA biosynthesis in Acinetobacter rudis CIP 110305

Class: Lipid metabolism. Proteins placed by automatic annotation (unreviewed entries).

Sub-pathway: malonyl-CoA from acetyl-CoA
Step 1 of 1: biotin carboxylase (EC 6.3.4.14). Genes: F945_02026 (S3NGW8)
  N(6)-biotinyl-L-lysyl-[protein] + hydrogencarbonate + ATP = N(6)-carboxybiotinyl-L-lysyl-[protein] + ADP + phosphate + H(+) [RHEA:13501]
Step 1 of 1: acetyl-CoA carboxytransferase (EC 2.1.3.15). Genes: accA (F945_03035, S3N8D8), accD (F945_00592, S3NJB0)
  N(6)-carboxybiotinyl-L-lysyl-[protein] + acetyl-CoA = N(6)-biotinyl-L-lysyl-[protein] + malonyl-CoA [RHEA:54728]
